CTP biosynthesis via de novo pathway in Centropus bengalensis

Class: Pyrimidine metabolism. Proteins placed by automatic annotation (unreviewed entries).

Sub-pathway: CTP from UDP
Step 2 of 2: CTP synthase (glutamine hydrolyzing) (EC 6.3.4.2). Genes: Ctps2 (CENBEN_R08904, A0A852LIE9), Ctps1 (CENBEN_R14107, A0A852M1V5)
  UTP + L-glutamine + ATP + H2O = CTP + L-glutamate + ADP + phosphate + 2 H(+) [RHEA:26426]
